OPP
Physcomitrium patens, MapMan bin assignment (MapMan 3, cosmoss V1.6)

Identifier: 7
Child terms with annotated genes: OPP > oxidative PP (34); OPP > non-reductive PP (12); OPP > electron transfer (11)

OPP > oxidative PP (34):
Pp1s10_248V6.2, Pp1s31_124V6.1, Pp1s192_39V6.4, Pp1s10_248V6.1, Pp1s136_198V6.1, Pp1s222_130V6.1, Pp1s36_114V6.1, Pp1s260_17V6.2, Pp1s59_236V6.1, Pp1s10_248V6.4, Pp1s450_31V6.1, Pp1s51_249V6.1, Pp1s222_130V6.3, Pp1s260_17V6.1, Pp1s192_39V6.5, Pp1s1_158V6.1, Pp1s73_244V6.3, Pp1s260_17V6.3, Pp1s192_39V6.3, Pp1s10_248V6.3, Pp1s192_39V6.2, Pp1s73_244V6.1, Pp1s66_184V6.2, Pp1s427_23V6.1, Pp1s66_184V6.1,
Pp1s131_6V6.1, Pp1s338_65V6.1, Pp1s222_130V6.2, Pp1s73_244V6.2, Pp1s260_17V6.4, Pp1s37_53V6.1, Pp1s192_39V6.1, Pp1s60_42V6.1, Pp1s66_184V6.3

OPP > non-reductive PP (12):
Pp1s106_185V6.1, Pp1s120_127V6.1, Pp1s120_164V6.1, Pp1s159_68V6.1, Pp1s159_68V6.2, Pp1s159_68V6.3, Pp1s15_182V6.1, Pp1s213_103V6.1, Pp1s218_93V6.1, Pp1s291_43V6.1, Pp1s3_460V6.1, Pp1s72_25V6.1

OPP > electron transfer (11):
- Pp1s131_175V6.1
- Pp1s131_154V6.1
- Pp1s381_46V6.1
- Pp1s174_107V6.1
- Pp1s65_120V6.1
- Pp1s146_120V6.1
- Pp1s143_177V6.1
- Pp1s253_8V6.1
- Pp1s143_176V6.1
- Pp1s47_183V6.1
- Pp1s145_77V6.1
